IMP biosynthesis via salvage pathway in Alkalibacterium pelagium

Class: Purine metabolism. Proteins placed by automatic annotation (unreviewed entries).

Sub-pathway: IMP from hypoxanthine
Step 1 of 1: hypoxanthine phosphoribosyltransferase (EC 2.4.2.8). Genes: SAMN04488099_1166 (A0A1H7NTG5)
  IMP + diphosphate = hypoxanthine + 5-phospho-alpha-D-ribose 1-diphosphate [RHEA:17973]
  GMP + diphosphate = guanine + 5-phospho-alpha-D-ribose 1-diphosphate [RHEA:25424]
